KDO(2)-lipid A biosynthesis in Trabulsiella guamensis ATCC 49490

Class: Glycolipid biosynthesis. Proteins placed by automatic annotation (unreviewed entries).

Sub-pathway: KDO(2)-lipid A from CMP-3-deoxy-D-manno-octulosonate and lipid IV(A)
Step 3 of 4: Kdo2-lipid IVA acyltransferase (EC 2.3.1.241). Genes: htrB (GTGU_00937, A0A085AGP8)
  an alpha-Kdo-(2->4)-alpha-Kdo-(2->6)-lipid IVA + a fatty acyl-[ACP] = an alpha-Kdo-(2->4)-alpha-Kdo-(2->6)-(acyl)-lipid IVA + holo-[ACP] [RHEA:69396]
Step 4 of 4: acyl-Kdo2-lipid IVA acyltransferase (EC 2.3.1.243). Genes: msbB (GTGU_00201, A0A085ARV7)
  an alpha-Kdo-(2->4)-alpha-Kdo-(2->6)-(acyl)-lipid IVA + a fatty acyl-[ACP] = an alpha-Kdo-(2->4)-alpha-Kdo-(2->6)-lipid A + holo-[ACP] [RHEA:69400]

Not placed at a step:
Other members. Genes: acpP (GTGU_00900, A0A085AGL1)
